Pathway: Acarbose and validamycin biosynthesis - Psychroflexus torquis
KEGG pathway ptq00525
Organism: Psychroflexus torquis (Prokaryotes > Bacteria > Bacteroidota > Psychroflexus)
Projected from a reference pathway through KEGG orthologs, so not all of it need apply to this organism.
Class: Metabolism > Biosynthesis of other secondary metabolites

Reactions:
D-Glucose 1-phosphate => dTDP-glucose. dTTP + D-Glucose 1-phosphate <=> Diphosphate + dTDP-glucose (R02328, EC 2.7.7.24). Catalysed by glucose-1-phosphate thymidylyltransferase: P700755_001640, P700755_001719, P700755_002027.
dTDP-glucose => dTDP-4-oxo-6-deoxy-D-glucose. dTDP-glucose <=> dTDP-4-oxo-6-deoxy-D-glucose + H2O (R06513, EC 4.2.1.46). Catalysed by dTDP-glucose 4,6-dehydratase: P700755_001642, P700755_002028, P700755_002092.
